Riboflavin metabolism - Syntrophotalea carbinolica
KEGG pathway pca00740
Organism: Syntrophotalea carbinolica (Prokaryotes > Bacteria > Thermodesulfobacteriota > Syntrophotalea)
Projected from a reference pathway through KEGG orthologs, so not all of it need apply to this organism.
Class: Metabolism > Metabolism of cofactors and vitamins

Riboflavin biosynthesis, plants and bacteria, GTP => riboflavin/FMN/FAD (module M00125, partly present)
(1) GTP => 2,5-Diamino-6-(5-phospho-D-ribosylamino)pyrimidin-4(3H)-one. GTP + 4 H2O <=> Formate + 2,5-Diamino-6-(5-phospho-D-ribosylamino)pyrimidin-4(3H)-one + 2 Orthophosphate (R00425, EC 3.5.4.25). Catalysed by 3,4-dihydroxy 2-butanone 4-phosphate synthase / GTP cyclohydrolase II: ribA (Pcar_1447).
(2) 2,5-Diamino-6-(5-phospho-D-ribosylamino)pyrimidin-4(3H)-one => 5-Amino-6-(5'-phosphoribosylamino)uracil. 2,5-Diamino-6-(5-phospho-D-ribosylamino)pyrimidin-4(3H)-one + H2O <=> 5-Amino-6-(5'-phosphoribosylamino)uracil + Ammonia (R03459, EC 3.5.4.26). Catalysed by diaminohydroxyphosphoribosylaminopyrimidine deaminase / 5-amino-6-(5-phosphoribosylamino)uracil reductase: ribD (Pcar_1445).
(3) 5-Amino-6-(5'-phosphoribosylamino)uracil => 5-Amino-6-(5'-phospho-D-ribitylamino)uracil. 5-Amino-6-(5'-phospho-D-ribitylamino)uracil + NADP+ <=> 5-Amino-6-(5'-phosphoribosylamino)uracil + NADPH + H+ (R03458, EC 1.1.1.193). Catalysed by diaminohydroxyphosphoribosylaminopyrimidine deaminase / 5-amino-6-(5-phosphoribosylamino)uracil reductase: ribD.
(4) 5-Amino-6-(5'-phospho-D-ribitylamino)uracil => 5-Amino-6-(1-D-ribitylamino)uracil. Reaction R07280. No gene is listed for this step.
(5) New starting compound: D-Ribulose 5-phosphate => L-3,4-Dihydroxybutan-2-one 4-phosphate. D-Ribulose 5-phosphate <=> L-3,4-Dihydroxybutan-2-one 4-phosphate + Formate (R07281, EC 4.1.99.12). Catalysed by 3,4-dihydroxy 2-butanone 4-phosphate synthase: ribB (Pcar_0884); 3,4-dihydroxy 2-butanone 4-phosphate synthase / GTP cyclohydrolase II: ribA.
(6) 5-Amino-6-(1-D-ribitylamino)uracil + L-3,4-Dihydroxybutan-2-one 4-phosphate => 6,7-Dimethyl-8-(D-ribityl)lumazine. 5-Amino-6-(1-D-ribitylamino)uracil + L-3,4-Dihydroxybutan-2-one 4-phosphate <=> 6,7-Dimethyl-8-(D-ribityl)lumazine + 2 H2O + Orthophosphate (R04457, EC 2.5.1.78). Catalysed by 6,7-dimethyl-8-ribityllumazine synthase: ribH (Pcar_1448).
(7) 6,7-Dimethyl-8-(D-ribityl)lumazine => Riboflavin. 2 6,7-Dimethyl-8-(D-ribityl)lumazine <=> Riboflavin + 5-Amino-6-(1-D-ribitylamino)uracil (R00066, EC 2.5.1.9). Catalysed by riboflavin synthase: ribE (Pcar_1446).
(8) Riboflavin => FMN. ATP + Riboflavin <=> ADP + FMN (R00549, EC 2.7.1.26). Catalysed by riboflavin kinase / FMN adenylyltransferase: ribF (Pcar_2151).
(9) FMN => FAD. ATP + FMN <=> Diphosphate + FAD (R00161, EC 2.7.7.2). Catalysed by riboflavin kinase / FMN adenylyltransferase: ribF.

Further reactions
  Dimethylallyl phosphate + Reduced FMN => Prenylated FMNH2. Dimethylallyl phosphate + Reduced FMN <=> Prenylated FMNH2 + Orthophosphate (R11225, EC 2.5.1.129). Catalysed by flavin prenyltransferase: Pcar_0318.
  Dimethylallyl diphosphate => Dimethylallyl phosphate. Dimethylallyl diphosphate + H2O <=> Dimethylallyl phosphate + Orthophosphate (R12896, EC 3.6.1.-). Catalysed by ADP-ribose diphosphatase: nudF (Pcar_0414).
